A KEGG organism pathway
Organism: Brevundimonas vesicularis (Prokaryotes > Bacteria > Alphaproteobacteria > Brevundimonas)
Projected from a reference pathway through KEGG orthologs, so not all of it need apply to this organism.

## Reaction sequence 1 (genes listed for only part of it)
(1) Acetyl-CoA + Oxaloacetate <=> Citrate. Citrate + CoA <=> Acetyl-CoA + H2O + Oxaloacetate (R00351, EC 2.3.3.1). Catalysed by citrate synthase: gltA (CEP68_00225).
(2) Citrate <=> cis-Aconitate. Citrate <=> cis-Aconitate + H2O (R01325, EC 4.2.1.3). Catalysed by aconitate hydratase: acnA (CEP68_06895).
(3) cis-Aconitate <=> Isocitrate. Isocitrate <=> cis-Aconitate + H2O (R01900, EC 4.2.1.3). Catalysed by aconitate hydratase: acnA.
(4) Isocitrate => Glyoxylate. Isocitrate <=> Succinate + Glyoxylate (R00479, EC 4.1.3.1). Catalysed by isocitrate/methylisocitrate lyase: CEP68_02935.
(5) Acetyl-CoA + Glyoxylate => (S)-Malate. (S)-Malate + CoA <=> Acetyl-CoA + H2O + Glyoxylate (R00472, EC 2.3.3.9). Catalysed by malate synthase: CEP68_10565. Alternatively: L-Malyl-CoA <=> Acetyl-CoA + Glyoxylate (R00473). No gene is listed for this reaction. Then: L-Malyl-CoA + H2O <=> (S)-Malate + CoA (R10612, EC 3.1.2.30). Catalysed by (3S)-malyl-CoA thioesterase: CEP68_03750.
(6) (S)-Malate <=> Oxaloacetate. (S)-Malate + NAD+ <=> Oxaloacetate + NADH + H+ (R00342, EC 1.1.1.37). Catalysed by malate dehydrogenase: mdh (CEP68_06805).

## Reaction sequence 2
(1) Propanoyl-CoA => (S)-Methylmalonyl-CoA. ATP + Propanoyl-CoA + HCO3- <=> ADP + Orthophosphate + (S)-Methylmalonyl-CoA (R01859, EC 6.4.1.3). Catalysed by propionyl-CoA carboxylase alpha subunit: CEP68_13105; propionyl-CoA carboxylase beta subunit: CEP68_13095.
(2) (S)-Methylmalonyl-CoA => (R)-Methylmalonyl-CoA. (R)-Methylmalonyl-CoA <=> (S)-Methylmalonyl-CoA (R02765, EC 5.1.99.1). Catalysed by methylmalonyl-CoA/ethylmalonyl-CoA epimerase: mce (CEP68_13120).
(3) (R)-Methylmalonyl-CoA <=> Succinyl-CoA (R00833, EC 5.4.99.2). Catalysed by methylmalonyl-CoA mutase: CEP68_13110, CEP68_13115.

## Reaction sequence 3 (genes listed for only part of it)
(1) Acetyl-CoA => Acetoacetyl-CoA. 2 Acetyl-CoA <=> CoA + Acetoacetyl-CoA (R00238, EC 2.3.1.9). Catalysed by acetyl-CoA C-acetyltransferase: CEP68_04390, CEP68_04435, CEP68_04455, CEP68_05370, CEP68_06735, CEP68_09190, CEP68_09915.
(2) Acetoacetyl-CoA => (R)-3-Hydroxybutanoyl-CoA. (R)-3-Hydroxybutanoyl-CoA + NADP+ <=> Acetoacetyl-CoA + NADPH + H+ (R01977, EC 1.1.1.36). Catalysed by acetoacetyl-CoA reductase: CEP68_11710.
(3) (R)-3-Hydroxybutanoyl-CoA => Crotonoyl-CoA. (R)-3-Hydroxybutanoyl-CoA <=> Crotonoyl-CoA + H2O (R03027, EC 4.2.1.55). Catalysed by 3-hydroxybutyryl-CoA dehydratase: CEP68_12945.
(4) Crotonoyl-CoA => (2S)-Ethylmalonyl-CoA. Reaction R09291. No gene is listed for this step.
(5) (2S)-Ethylmalonyl-CoA <=> (2R)-Ethylmalonyl-CoA (R09979, EC 5.1.99.1). Catalysed by methylmalonyl-CoA/ethylmalonyl-CoA epimerase: mce.
(6) (2R)-Ethylmalonyl-CoA => (2S)-Methylsuccinyl-CoA. Reaction R09292. No gene is listed for this step.
(7) (2S)-Methylsuccinyl-CoA => 2-Methylfumaryl-CoA. Reaction R09293. No gene is listed for this step.
(8) 2-Methylfumaryl-CoA => L-erythro-3-Methylmalyl-CoA. Reaction R05076. No gene is listed for this step.
(9) L-erythro-3-Methylmalyl-CoA => Propanoyl-CoA + Glyoxylate. Reaction R00934. No gene is listed for this step.
(10) Glyoxylate <=> L-Malyl-CoA. Reaction R00473. No gene is listed for this step.
(11) L-Malyl-CoA => (S)-Malate. Reaction R10612 (CEP68_03750), as in step 5 of reaction sequence 1.
(12) From the product of step 9: Propanoyl-CoA => (S)-Methylmalonyl-CoA. Reaction R01859 (CEP68_13105, CEP68_13095), as in step 1 of reaction sequence 2.
(13) (S)-Methylmalonyl-CoA => (R)-Methylmalonyl-CoA. Reaction R02765 (mce), as in step 2 of reaction sequence 2.
(14) (R)-Methylmalonyl-CoA => Succinyl-CoA. Reaction R00833 (CEP68_13110, CEP68_13115), as in step 3 of reaction sequence 2.

## Further reactions
2-Phosphoglycolate => Glycolate. 2-Phosphoglycolate + H2O <=> Glycolate + Orthophosphate (R01334, EC 3.1.3.18). Catalysed by phosphoglycolate phosphatase: CEP68_14940.
Hydrogen peroxide => Oxygen. 2 Hydrogen peroxide <=> Oxygen + 2 H2O (R00009, EC 1.11.1.6). Catalysed by catalase: CEP68_03460.
Glycine => L-Serine. 5,10-Methylenetetrahydrofolate + Glycine + H2O <=> Tetrahydrofolate + L-Serine (R00945, EC 2.1.2.1). Catalysed by glycine hydroxymethyltransferase: glyA (CEP68_00070).
Hydroxypyruvate => D-Glycerate. D-Glycerate + NAD+ <=> Hydroxypyruvate + NADH + H+ (R01388, EC 1.1.1.26). Catalysed by glyoxylate reductase: CEP68_06515.
D-Glycerate => 3-Phospho-D-glycerate. ATP + D-Glycerate <=> ADP + 3-Phospho-D-glycerate (R01514, EC 2.7.1.31). Catalysed by D-glycerate 3-kinase: CEP68_08215.
Glycine => Ammonia. Glycine + Tetrahydrofolate + NAD+ <=> 5,10-Methylenetetrahydrofolate + Ammonia + CO2 + NADH + H+ (R01221, EC 1.4.1.27). Catalysed by glycine cleavage system P protein (glycine dehydrogenase) subunit 1: CEP68_13285; glycine cleavage system P protein (glycine dehydrogenase) subunit 2: CEP68_13280; dihydrolipoyl dehydrogenase: lpdA (CEP68_05960), lpdA (CEP68_16230), lpdA (CEP68_07275), lpdA (CEP68_07945); glycine cleavage system T protein (aminomethyltransferase): CEP68_13295; glycine cleavage system H protein: gcvH (CEP68_13290).
Glycolate <=> Glyoxylate. Glycolate + NAD+ <=> Glyoxylate + NADH + H+ (R00717, EC 1.1.1.26). Catalysed by glyoxylate reductase: CEP68_06515.
L-Glutamate => L-Glutamine. ATP + L-Glutamate + Ammonia <=> ADP + Orthophosphate + L-Glutamine (R00253, EC 6.3.1.2). Catalysed by glutamine synthetase: glnA (CEP68_16745).
Acetate => Acetyl-CoA. ATP + Acetate + CoA <=> AMP + Diphosphate + Acetyl-CoA (R00235, EC 6.2.1.1). Catalysed by acetyl-CoA synthetase: acs (CEP68_10470).
4-Hydroxy-2-oxoglutarate <=> Pyruvate + Glyoxylate (R00470, EC 4.1.3.42). Catalysed by 2-dehydro-3-deoxyphosphogluconate aldolase / (4S)-4-hydroxy-2-oxoglutarate aldolase: CEP68_04785.
N-Formylderivatives => Formate. N-Formyl-L-glutamate + H2O <=> Formate + L-Glutamate (R00525, EC 3.5.1.68). Catalysed by N-formylglutamate deformylase: hutG (CEP68_15380).
N-Formylderivatives => Formate. L-Formylkynurenine + H2O <=> Formate + L-Kynurenine (R01959, EC 3.5.1.9). Catalysed by arylformamidase: CEP68_04775, CEP68_12430.

## Compounds on the reference map, across all species
Oxygen; CO2; Ammonia; Pyruvate; Acetyl-CoA; L-Glutamate; 2-Oxoglutarate; Hydrogen peroxide; Acetate; Oxaloacetate; Glycine; Succinate; Glyoxylate; Formate; L-Glutamine; L-Serine; Succinyl-CoA; Propanoyl-CoA; Glycerone phosphate; Butanoyl-CoA; (S)-Malate; Citrate; Glycolate; Hydroxypyruvate; 3-Phospho-D-glycerate; Oxalate; D-Glycerate; Glycolaldehyde; Isocitrate; Oxalyl-CoA; Acetoacetyl-CoA; cis-Aconitate; meso-Tartaric acid; 2-Phospho-D-glycerate; (S)-Methylmalonyl-CoA; Formyl-CoA; Crotonoyl-CoA; Pentanoyl-CoA; (R,R)-Tartaric acid; Dihydroxyfumarate; 2-Phosphoglycolate; 4-Hydroxy-2-oxoglutarate; 2-Hydroxy-3-oxopropanoate; D-Ribulose 1,5-bisphosphate; (R)-Methylmalonyl-CoA; Ethylene glycol; Mesaconate; 3-Ethylmalate; 3-Oxalomalate; 3-Propylmalate; Formyl phosphate; 2-Hydroxy-3-oxoadipate; 2-Hydroxy-3-oxosuccinate; trans-2,3-Epoxysuccinate; (R)-3-Hydroxybutanoyl-CoA; L-threo-3-Methylaspartate; L-Malyl-CoA; L-erythro-3-Methylmalyl-CoA; 2-Methylfumaryl-CoA; N-Formylderivatives; (2S)-Ethylmalonyl-CoA; (2S)-Methylsuccinyl-CoA; (2R)-Ethylmalonyl-CoA; D-Ribulose 1-phosphate

The pathway described above: Glyoxylate and dicarboxylate metabolism - Brevundimonas vesicularis
KEGG pathway bvc00630
Class: Metabolism > Carbohydrate metabolism

## Modules complete in this genome
Glyoxylate cycle (M00012)
Propanoyl-CoA metabolism, propanoyl-CoA => succinyl-CoA (M00741)
Glycine cleavage system (M00621)

## Related pathways
Glycolysis / Gluconeogenesis; Citrate cycle (TCA cycle); Pentose phosphate pathway; Ascorbate and aldarate metabolism; Fatty acid degradation; Purine metabolism; Alanine, aspartate and glutamate metabolism; Glycine, serine and threonine metabolism; Pyruvate metabolism; Carbon fixation by Calvin cycle; Vitamin B6 metabolism; Nitrogen metabolism
